# Multi-process regulation > pyrophosphate homeostasis > cytosolic pyrophosphatase

Organism: Miscanthus sinensis
Source: MapMan bin assignment (PLAZA 5.0)

Genes assigned to this bin (9):
Misin17G155800, Misin17G019000, Misin05G324900, Misin08G255500, Misin07G459900, Misin01G229600, Misin02G221300, Misin16G004000, Misin06G324900

Identifier: 27.6.1
Parent bin: Multi-process regulation > pyrophosphate homeostasis
